Pathway: Acarbose and validamycin biosynthesis - Limosilactobacillus oris
KEGG pathway lor00525
Organism: Limosilactobacillus oris (Prokaryotes > Bacteria > Bacilli > Limosilactobacillus)
Derived from the reference map by orthology, which does not show that the pathway is active here.
Class: Metabolism > Biosynthesis of other secondary metabolites

[Reactions]
- D-Glucose 1-phosphate => dTDP-glucose. dTTP + D-Glucose 1-phosphate <=> Diphosphate + dTDP-glucose (R02328, EC 2.7.7.24). Catalysed by glucose-1-phosphate thymidylyltransferase: AYI71_01830.
- dTDP-glucose => dTDP-4-oxo-6-deoxy-D-glucose. dTDP-glucose <=> dTDP-4-oxo-6-deoxy-D-glucose + H2O (R06513, EC 4.2.1.46). Catalysed by dTDP-glucose 4,6-dehydratase: AYI71_01840, AYI71_11810.
